Pathway: DNA replication - Crocodylus porosus (Australian saltwater crocodile)
KEGG pathway cpoo03030
Organism: Crocodylus porosus (Australian saltwater crocodile) (Eukaryotes > Animals > Reptiles > Crocodylia)
Genes are placed on KEGG's reference pathway by orthology. The organism may not use every step.
Class: Genetic Information Processing > Replication and repair

Genes:
SSBP1 (109316518): single-stranded DNA-binding protein, mitochondrial isoform X1 [K03111]
RNASEH1 (109311679): ribonuclease H1 [K03469; EC 3.1.26.4]
RPA1 (109317263): replication protein A 70 kDa DNA-binding subunit [K07466]
PCNA (109317337): proliferating cell nuclear antigen [K04802]
DNA2 (109312459): DNA replication ATP-dependent helicase/nuclease DNA2 isoform X1 [K10742; EC 5.6.2.3, 3.1.-.-]
FEN1 (109318220): flap endonuclease 1 [K04799; EC 3.1.-.-]
POLA1 (109305958): DNA polymerase alpha catalytic subunit [K02320; EC 2.7.7.7]
PRIM1 (109324412): DNA primase small subunit [K02684; EC 2.7.7.102]
PRIM2 (109312108): DNA primase large subunit [K02685]
POLD3 (109306907): DNA polymerase delta subunit 3 isoform X1 [K03504]
POLE2 (109320731): DNA polymerase epsilon subunit 2 [K02325; EC 2.7.7.7]
POLE3 (109313822): DNA polymerase epsilon subunit 3 isoform X1 [K02326; EC 2.7.7.7]
POLE4 (109320540): DNA polymerase epsilon subunit 4 [K03506; EC 2.7.7.7]
MCM2 (109311269): DNA replication licensing factor MCM2 [K02540; EC 5.6.2.3]
MCM3 (109311502): DNA replication licensing factor MCM3 [K02541; EC 5.6.2.3]
MCM4 (109318516): DNA replication licensing factor MCM4 [K02212; EC 5.6.2.3]
MCM5 (109316610): DNA replication licensing factor MCM5 isoform X1 [K02209; EC 5.6.2.3]
MCM6 (109323071): DNA replication licensing factor MCM6 [K02542; EC 5.6.2.3]
RPA2 (109318671): replication protein A 32 kDa subunit [K10739]
RPA3 (109309153): replication protein A 14 kDa subunit [K10740]
RFC1 (109321827): replication factor C subunit 1 [K10754]
RFC4 (109308477): replication factor C subunit 4 [K10755]
RFC2 (109316928): replication factor C subunit 2 [K10755]
RFC3 (109306595): replication factor C subunit 3 isoform X1 [K10756]
RNASEH2B (109306547): ribonuclease H2 subunit B isoform X1 [K10744]
